Selenocysteinyl-tRNA(Sec) biosynthesis in Lactovum miscens

Class: Aminoacyl-tRNA biosynthesis. Proteins placed by automatic annotation (unreviewed entries).

Sub-pathway: L-seryl-tRNA(Sec) from L-serine and tRNA(Sec)
Step 1 of 1: serine--tRNA ligase (EC 6.1.1.11). Genes: serS (HNQ37_001644, A0A841CB00)
  tRNA(Sec) + L-serine + ATP = L-seryl-tRNA(Sec) + AMP + diphosphate + H(+) [RHEA:42580]
  tRNA(Ser) + L-serine + ATP = L-seryl-tRNA(Ser) + AMP + diphosphate + H(+) [RHEA:12292]
